S100B
Organism: Canis lupus familiaris

Receptors in cell-cell communication lists:
AGER: listed by ConnectomeDB2025; inferred from the human pair; PMID 23729438, 25945582
ALCAM (CD166 antigen (Fragment)): listed by ConnectomeDB2025; inferred from the human pair; PMID 23729438